A KEGG organism pathway
Organism: Anopheles marshallii (Eukaryotes > Animals > Insects > Diptera)
Projected from a reference pathway through KEGG orthologs, so not all of it need apply to this organism.
Only part of this genome's gene assignments is listed here.

## Reaction sequence 1 (genes listed for only part of it)
1) Pantothenate => D-4'-Phosphopantothenate. Reaction R03018.
2) D-4'-Phosphopantothenate => (R)-4'-Phosphopantothenoyl-L-cysteine. ATP + D-4'-Phosphopantothenate + L-Cysteine <=> AMP + Diphosphate + (R)-4'-Phosphopantothenoyl-L-cysteine (R04230, EC 6.3.2.51). Catalysed by phosphopantothenate---cysteine ligase (ATP): Ppcs (128707667).
3) (R)-4'-Phosphopantothenoyl-L-cysteine => Pantetheine 4'-phosphate. (R)-4'-Phosphopantothenoyl-L-cysteine <=> Pantetheine 4'-phosphate + CO2 (R03269, EC 4.1.1.36). Catalysed by phosphopantothenoylcysteine decarboxylase: Ppcdc (128719549).
4) Pantetheine 4'-phosphate <=> Dephospho-CoA. ATP + Pantetheine 4'-phosphate <=> Diphosphate + Dephospho-CoA (R03035, EC 2.7.7.3). Catalysed by phosphopantetheine adenylyltransferase / dephospho-CoA kinase: Ppat-Dpck (128714159).
5) Dephospho-CoA => CoA. ATP + Dephospho-CoA <=> ADP + CoA (R00130, EC 2.7.1.24). Catalysed by phosphopantetheine adenylyltransferase / dephospho-CoA kinase: Ppat-Dpck.

## Reaction sequence 2
1) Uracil <=> 5,6-Dihydrouracil. 5,6-Dihydrouracil + NADP+ <=> Uracil + NADPH + H+ (R00978, EC 1.3.1.2). Catalysed by dihydropyrimidine dehydrogenase (NADP+): su(r) (128717002).
2) 5,6-Dihydrouracil => 3-Ureidopropionate. 5,6-Dihydrouracil + H2O <=> 3-Ureidopropionate (R02269, EC 3.5.2.2). Catalysed by dihydropyrimidinase: CRMP (128719320).
3) 3-Ureidopropionate => beta-Alanine. 3-Ureidopropionate + H2O <=> beta-Alanine + CO2 + Ammonia (R00905, EC 3.5.1.6). Catalysed by beta-ureidopropionase: 128711605.
4) New starting compound: Thymine => (R)-5,6-Dihydrothymine. (R)-5,6-Dihydrothymine + NADP+ <=> Thymine + NADPH + H+ (R01415, EC 1.3.1.2). Catalysed by dihydropyrimidine dehydrogenase (NADP+): su(r).
5) (R)-5,6-Dihydrothymine => (R)-3-Ureidoisobutyrate. (R)-5,6-Dihydrothymine + H2O <=> (R)-3-Ureidoisobutyrate (R03055, EC 3.5.2.2). Catalysed by dihydropyrimidinase: CRMP.
6) (R)-3-Ureidoisobutyrate => (R)-3-Amino-2-methylpropanoate. (R)-3-Ureidoisobutyrate + H2O <=> (R)-3-Amino-2-methylpropanoate + CO2 + Ammonia (R04666, EC 3.5.1.6). Catalysed by beta-ureidopropionase: 128711605.

## Further reactions
* L-Valine <=> 3-Methyl-2-oxobutanoic acid. L-Valine + 2-Oxoglutarate <=> 3-Methyl-2-oxobutanoic acid + L-Glutamate (R01214, EC 2.6.1.42). Catalysed by branched-chain amino acid aminotransferase: Bcat (128717917).
* 3-Aminopropanal => beta-Alanine. 3-Aminopropanal + NAD+ + H2O <=> beta-Alanine + NADH + H+ (R00904, EC 1.2.1.3). Catalysed by aldehyde dehydrogenase (NAD+): 128709348, 128715471.
* CoA + Apo-[acyl-carrier protein] => Acyl-carrier protein + Adenosine 3',5'-bisphosphate. CoA + Apo-[acyl-carrier protein] <=> Adenosine 3',5'-bisphosphate + Acyl-carrier protein (R01625, EC 2.7.8.-). Catalysed by 4'-phosphopantetheinyl transferase: 128716281.

This pathway is Pantothenate and CoA biosynthesis - Anopheles marshallii.
KEGG pathway amrs00770
Class: Metabolism > Metabolism of cofactors and vitamins

## Modules complete in this genome
* Pyrimidine degradation, uracil => beta-alanine, thymine => 3-aminoisobutanoate (M00046)
* Coenzyme A biosynthesis, pantothenate => CoA (M00120)
